IMP biosynthesis via de novo pathway in Falsihalocynthiibacter arcticus

Class: Purine metabolism. Proteins placed by automatic annotation (unreviewed entries).

Sub-pathway: IMP from 5-formamido-1-(5-phospho-D-ribosyl)imidazole-4-carboxamide
Step 1 of 1: IMP cyclohydrolase (EC 3.5.4.10); phosphoribosylaminoimidazolecarboxamide formyltransferase (EC 2.1.2.3). Genes: purH (RC74_05255, A0A126UXI5)
  IMP + H2O = 5-formamido-1-(5-phospho-D-ribosyl)imidazole-4-carboxamide [RHEA:18445]
  (6R)-10-formyltetrahydrofolate + 5-amino-1-(5-phospho-beta-D-ribosyl)imidazole-4-carboxamide = 5-formamido-1-(5-phospho-D-ribosyl)imidazole-4-carboxamide + (6S)-5,6,7,8-tetrahydrofolate [RHEA:22192]

Sub-pathway: N(1)-(5-phospho-D-ribosyl)glycinamide from 5-phospho-alpha-D-ribose 1-diphosphate
Step 1 of 2: amidophosphoribosyltransferase (EC 2.4.2.14). Genes: purF (RC74_19715, A0A126V4F0)
  5-phospho-beta-D-ribosylamine + L-glutamate + diphosphate = 5-phospho-alpha-D-ribose 1-diphosphate + L-glutamine + H2O [RHEA:14905]
Step 2 of 2: phosphoribosylamine--glycine ligase (EC 6.3.4.13). Genes: purD (RC74_00300, A0A126V555)
  5-phospho-beta-D-ribosylamine + glycine + ATP = N(1)-(5-phospho-beta-D-ribosyl)glycinamide + ADP + phosphate + H(+) [RHEA:17453]

Sub-pathway: N(2)-formyl-N(1)-(5-phospho-D-ribosyl)glycinamide from N(1)-(5-phospho-D-ribosyl)glycinamide (10-formyl THF route)
Step 1 of 1: phosphoribosylglycinamide formyltransferase 1 (EC 2.1.2.2). Genes: purN (RC74_18335, A0A126V635)
  N(1)-(5-phospho-beta-D-ribosyl)glycinamide + (6R)-10-formyltetrahydrofolate = N(2)-formyl-N(1)-(5-phospho-beta-D-ribosyl)glycinamide + (6S)-5,6,7,8-tetrahydrofolate + H(+) [RHEA:15053]

Sub-pathway: 5-amino-1-(5-phospho-D-ribosyl)imidazole from N(2)-formyl-N(1)-(5-phospho-D-ribosyl)glycinamide
Step 1 of 2: phosphoribosylformylglycinamidine synthase (EC 6.3.5.3). Genes: purL (RC74_15270, A0A126V297), purS (RC74_18275, A0A126V4P8)
  N(2)-formyl-N(1)-(5-phospho-beta-D-ribosyl)glycinamide + L-glutamine + ATP + H2O = 2-formamido-N(1)-(5-O-phospho-beta-D-ribosyl)acetamidine + L-glutamate + ADP + phosphate + H(+) [RHEA:17129]
Step 1 of 2: phosphoribosylformylglycinamidine synthase (EC 6.3.5.3); glutaminase (EC 3.5.1.2). Genes: purQ (RC74_18265, A0A126V3S7)
  N(2)-formyl-N(1)-(5-phospho-beta-D-ribosyl)glycinamide + L-glutamine + ATP + H2O = 2-formamido-N(1)-(5-O-phospho-beta-D-ribosyl)acetamidine + L-glutamate + ADP + phosphate + H(+) [RHEA:17129]
  L-glutamine + H2O = L-glutamate + NH4(+) [RHEA:15889]
Step 2 of 2: phosphoribosylformylglycinamidine cyclo-ligase (EC 6.3.3.1). Genes: purM (RC74_18340, A0A126V480)
  2-formamido-N(1)-(5-O-phospho-beta-D-ribosyl)acetamidine + ATP = 5-amino-1-(5-phospho-beta-D-ribosyl)imidazole + ADP + phosphate + H(+) [RHEA:23032]

Sub-pathway: 5-amino-1-(5-phospho-D-ribosyl)imidazole-4-carboxylate from 5-amino-1-(5-phospho-D-ribosyl)imidazole (N5-CAIR route)
Step 1 of 2: 5-(carboxyamino)imidazole ribonucleotide synthase (EC 6.3.4.18). Genes: purK (RC74_01125, A0A126UW16)
  5-amino-1-(5-phospho-beta-D-ribosyl)imidazole + hydrogencarbonate + ATP = 5-carboxyamino-1-(5-phospho-D-ribosyl)imidazole + ADP + phosphate + 2 H(+) [RHEA:19317]
Step 2 of 2: 5-(carboxyamino)imidazole ribonucleotide mutase (EC 5.4.99.18). Genes: purE (RC74_01120, A0A126UWQ1)
  5-carboxyamino-1-(5-phospho-D-ribosyl)imidazole + H(+) = 5-amino-1-(5-phospho-D-ribosyl)imidazole-4-carboxylate [RHEA:13193]

Sub-pathway: 5-amino-1-(5-phospho-D-ribosyl)imidazole-4-carboxamide from 5-amino-1-(5-phospho-D-ribosyl)imidazole-4-carboxylate
Step 1 of 2: phosphoribosylaminoimidazolesuccinocarboxamide synthase (EC 6.3.2.6). Genes: purC (RC74_18280, A0A126V4Z2)
  5-amino-1-(5-phospho-D-ribosyl)imidazole-4-carboxylate + L-aspartate + ATP = (2S)-2-[5-amino-1-(5-phospho-beta-D-ribosyl)imidazole-4-carboxamido]succinate + ADP + phosphate + 2 H(+) [RHEA:22628]
Step 2 of 2: adenylosuccinate lyase (EC 4.3.2.2). Genes: RC74_14550 (A0A126V1Y0)
  (2S)-2-[5-amino-1-(5-phospho-beta-D-ribosyl)imidazole-4-carboxamido]succinate = 5-amino-1-(5-phospho-beta-D-ribosyl)imidazole-4-carboxamide + fumarate [RHEA:23920]
  N(6)-(1,2-dicarboxyethyl)-AMP = fumarate + AMP [RHEA:16853]
